AMP biosynthesis via salvage pathway in Sutcliffiella cohnii

Class: Purine metabolism. Proteins placed by automatic annotation (unreviewed entries).

Sub-pathway: AMP from ADP
Step 1 of 1: adenylate kinase (EC 2.7.4.3). Genes: adk (BC6307_23800, A0A223KXC9)
  AMP + ATP = 2 ADP [RHEA:12973]

Sub-pathway: AMP from adenine
Step 1 of 1: adenine phosphoribosyltransferase (EC 2.4.2.7). Genes: apt (BC6307_16100, A0A223KT81)
  AMP + diphosphate = 5-phospho-alpha-D-ribose 1-diphosphate + adenine [RHEA:16609]
